XMP biosynthesis via salvage pathway in Afipia massiliensis

Class: Purine metabolism. Proteins placed by automatic annotation (unreviewed entries).

Sub-pathway: XMP from xanthine
Step 1 of 1: xanthine phosphoribosyltransferase (EC 2.4.2.22); hypoxanthine phosphoribosyltransferase (EC 2.4.2.8). Genes: gpt (YH63_014850, A0A4V6Y1E8)
  XMP + diphosphate = xanthine + 5-phospho-alpha-D-ribose 1-diphosphate [RHEA:10800]
  IMP + diphosphate = hypoxanthine + 5-phospho-alpha-D-ribose 1-diphosphate [RHEA:17973]
  GMP + diphosphate = guanine + 5-phospho-alpha-D-ribose 1-diphosphate [RHEA:25424]
